Organism: Segatella salivae DSM 15606. Proteins placed by automatic annotation (unreviewed entries).

Member: tRNA (guanine(46)-N(7))-methyltransferase (EC 2.1.1.33). Genes: trmB (HMPREF9420_0988, E6MNC0)
  guanosine(46) in tRNA + S-adenosyl-L-methionine = N(7)-methylguanosine(46) in tRNA + S-adenosyl-L-homocysteine [RHEA:42708]

Pathway: N(7)-methylguanine-tRNA biosynthesis (trna modification) in Segatella salivae DSM 15606.
